Moraxella bovoculi 58069
========================

Carbohydrate-active enzymes of this genome, by CAZy family (locus or protein name [GenBank protein]).
Taxonomy ID: 386891
Lineage: cellular organisms; Bacteria; Pseudomonadati; Pseudomonadota; Gammaproteobacteria; Moraxellales; Moraxellaceae; Moraxella
Glycoside Hydrolases (GH) in 6 proteins; GlycosylTransferases (GT) in 10 proteins; Carbohydrate Esterases (CE) in 1 proteins; Carbohydrate-Binding Modules (CBM) in 4 proteins

GH3 (1): AAX09_01180 [AKG18247.1]
GH23 (1): AAX09_02575 [AKG18464.1]
GH23+CBM50+CBM50+CBM50+CBM50+CBM50+CBM50 (1): AAX09_04680 [AKG18793.1]
GH103 (2): AAX09_04250 [AKG18726.1]; AAX09_01295 [AKG18269.1]
GHnc (1): AAX09_05285 [AKG18887.1]
GT2+GT2 (1): AAX09_04065 [AKG19752.1]
GT4 (2): AAX09_04050 [AKG18693.1]; AAX09_05585 [AKG18936.1]
GT19 (1): AAX09_05880 [AKG18978.1]
GT28 (1): AAX09_01930 (MurG) [AKG18365.1]
GT30 (1): AAX09_02445 [AKG18442.1]
GT51 (3): AAX09_07215 [AKG19197.1]; AAX09_06025 [AKG18999.1]; AAX09_06545 [AKG19084.1]
GT119 (1): AAX09_01495 [AKG18301.1]
CE11 (1): AAX09_07350 [AKG19218.1]
CBM50 (3): AAX09_06250 [AKG19035.1]; AAX09_08070 [AKG19327.1]; AAX09_06715 [AKG19107.1]